Caprolactam degradation in unclassified Clostridiales 2 (metagenomic species pangenome msp_1037)
Subsystem of Gut microbiome atlas model msp_1037, a genome-scale metabolic model of unclassified Clostridiales 2 (metagenomic species pangenome msp_1037). It holds 3 reactions.
The model file names no subsystems; reactions are grouped by the subsystem or pathway that their identifiers have in BiGG, VMH, KEGG or MetaCyc, so a group may be only a fragment of its pathway.

reaction | equation | compartment | EC | gene rule | PMID
rxn01597: cyclohexanol:NAD+ oxidoreductase | NADH + H+ + Cyclohexanone => NAD + Hexalin | cytosol | 1.1.1.90, 1.1.1.245 | - | -
rxn02663: epsilon-Caprolactone lactonohydrolase | H2O + 2-Oxepanone => H+ + 6-Hydroxyhexanoate | cytosol | 3.1.1.17 | - | -
rxn04752: dicarboxylate acyl-coa dehydrogenase (c6:0) | FADH2 + 5-Carboxy-2-pentenoyl-CoA => FAD + Adipyl-CoA | cytosol | 1.3.99.- | - | -